1-deoxy-D-xylulose 5-phosphate biosynthesis in Marinospirillum alkaliphilum DSM 21637

Class: Metabolic intermediate biosynthesis. Proteins placed by automatic annotation (unreviewed entries).

Sub-pathway: 1-deoxy-D-xylulose 5-phosphate from D-glyceraldehyde 3-phosphate and pyruvate
Step 1 of 1: 1-deoxy-D-xylulose-5-phosphate synthase (EC 2.2.1.7). Genes: dxs (SAMN02745752_02562, A0A1K1Z7Y7)
  D-glyceraldehyde 3-phosphate + pyruvate + H(+) = 1-deoxy-D-xylulose 5-phosphate + CO2 [RHEA:12605]
